Sulfur metabolism in Burkholderia multivorans (strain ATCC 17616 / 249)
Subsystem of Path2Models BMID000000142843, a genome-scale metabolic model of Burkholderia multivorans (strain ATCC 17616 / 249). It holds 14 reactions and 28 genes.
The model assigns no subsystems; reactions are grouped by the KEGG pathway of their KEGG reaction, so a group may be only a fragment of its pathway. Arrows are two-way because the pipeline did not curate directions.

1. O3-acetyl-L-serine:hydrogen-sulfide 2-amino-2-carboxyethyltransferase, EC 2.5.1.47, 2.5.1.49, 2.5.1.65, 4.2.99.8
   acetate + L-cysteine zwitterion <-> O-acetyl-L-serine zwitterion + hydrogen sulfide  (intracellular)
   Genes: BMULJ_00990 or MetaCyc_GIYO_990_MONOMER

2. acetyl-CoA:L-serine O-acetyltransferase, EC 2.3.1.30
   CoA + O-acetyl-L-serine zwitterion <-> acetyl-CoA(4-) + L-serine  (intracellular)
   Genes: BMULJ_02057 or BMULJ_03228 or MetaCyc_GIYO_3226_MONOMER or MetaCyc_GIYO_2055_MONOMER

3. O4-succinyl-L-homoserine:hydrogen sulfide S-(3-amino-3-carboxypropyl)transferase, EC 2.5.1.-, 2.5.1.48, 4.2.99.9
   O-succinyl-L-homoserinate(1-) + hydrogen sulfide <-> homocysteine zwitterion + succinate(2-)  (intracellular)
   Genes: BMULJ_03897

4. Taurine, 2-oxoglutarate:O2 oxidoreductase (sulfite-forming), EC 1.14.11.17
   CO(2) + ammonioacetaldehyde + succinate(2-) + HSO(3)(-) <-> 2-oxoglutarate + taurine + dioxygen  (intracellular)
   Genes: BMULJ_03943 or BMULJ_03944 or BMULJ_05477 or MetaCyc_GIYO_3940_MONOMER or MetaCyc_GIYO_3941_MONOMER or MetaCyc_GIYO_5473_MONOMER

5. alkanesulfonate, reduced-FMN:oxygen oxidoreductase, EC 1.14.14.5
   2 H(+) + H2O + aldehyde + flavin mononucleotide + HSO(3)(-) <-> FMNH2 + dioxygen + an alkanesulfonate  (intracellular)
   Genes: MetaCyc_GIYO_4169_MONOMER or MetaCyc_GIYO_5130_MONOMER or MetaCyc_GIYO_1573_MONOMER or MetaCyc_GIYO_5424_MONOMER

6. hydrogen-sulfide:NADP+ oxidoreductase, EC 1.8.1.2, 1.8.2.2
   3 H2O + 3 NADP(+) + hydrogen sulfide <-> 3 H(+) + 3 NADPH + HSO(3)(-)  (intracellular)
   Genes: BMULJ_02439 or MetaCyc_GIYO_2437_MONOMER

7. adenosine 3',5'-bisphosphate,sulfite:oxidized-thioredoxin oxidoreductase (3'-phosphoadenosine-5'-phosphosulfate -forming), EC 1.8.4.8
   H(+) + thioredoxin disulfide + adenosine 3',5'-bisphosphate + HSO(3)(-) <-> thioredoxin + 3'-phosphoadenosine-5'-phosphosulfate  (intracellular)
   Genes: BMULJ_02437 or MetaCyc_GIYO_2435_MONOMER

8. ATP:adenylylsulfate 3'-phosphotransferase, EC 2.7.1.25
   H(+) + 3'-phosphoadenosine-5'-phosphosulfate + ADP <-> adenosine 5'-phosphosulfate + ATP  (intracellular)
   Genes: MetaCyc_GIYO_2433_MONOMER

9. ATP:sulfate adenylyltransferase, EC 2.7.7.4
   H(+) + ATP + sulfate <-> diphosphate(3-) + adenosine 5'-phosphosulfate  (intracellular)
   Genes: BMULJ_02435 or BMULJ_02436 or MetaCyc_GIYO_2433_MONOMER or MetaCyc_GIYO_2434_MONOMER

10. ADP:sulfate adenylyltransferase, EC 2.7.7.5
   H(+) + sulfate + ADP <-> adenosine 5'-phosphosulfate + phosphate  (intracellular)
   Genes: BMULJ_02435 or BMULJ_02436

11. Adenylylsulfate sulfohydrolase, EC 3.6.2.1
   H2O + adenosine 5'-phosphosulfate <-> 2 H(+) + AMP + sulfate  (intracellular)
   Genes: BMULJ_02435 or BMULJ_02436

12. Hydrogen-sulfide:ferredoxin oxidoreductase, EC 1.8.7.1
   8 H(+) + 3 reduced ferredoxin + HSO(3)(-) <-> 3 oxidized ferredoxin + 3 H2O + hydrogen sulfide  (intracellular)
   Genes: BMULJ_02439

13. hydrogen-sulfide:acceptor oxidoreductase, EC 1.8.99.1
   3 H2O + hydrogen sulfide + an oxidized electron acceptor <-> 6 H(+) + AH2 + HSO(3)(-)  (intracellular)
   Genes: BMULJ_02439

14. thiosulfate:cyanide sulfurtranserase, EC 2.8.1.1
   H(+) + hydrogen cyanide + trioxidosulfanidosulfate(1-) <-> H(+) + isothiocyanic acid + HSO(3)(-)  (intracellular)
   Genes: MetaCyc_GIYO_3690_MONOMER or MetaCyc_GIYO_756_MONOMER or MetaCyc_GIYO_2806_MONOMER

Genes: BMULJ_02435, BMULJ_02436, MetaCyc_GIYO_2433_MONOMER, MetaCyc_GIYO_2434_MONOMER, BMULJ_03897, BMULJ_00990, MetaCyc_GIYO_990_MONOMER, BMULJ_02057, BMULJ_03228, MetaCyc_GIYO_3226_MONOMER, MetaCyc_GIYO_2055_MONOMER, BMULJ_03943, BMULJ_03944, BMULJ_05477, MetaCyc_GIYO_3940_MONOMER, MetaCyc_GIYO_3941_MONOMER, MetaCyc_GIYO_5473_MONOMER, BMULJ_02437, MetaCyc_GIYO_2435_MONOMER, BMULJ_02439, MetaCyc_GIYO_2437_MONOMER, MetaCyc_GIYO_3690_MONOMER, MetaCyc_GIYO_756_MONOMER, MetaCyc_GIYO_2806_MONOMER, MetaCyc_GIYO_4169_MONOMER, MetaCyc_GIYO_5130_MONOMER, MetaCyc_GIYO_1573_MONOMER, MetaCyc_GIYO_5424_MONOMER